Flowering under drought stress

Organism: Erythranthe guttata
Source: Plant Reactome R-MGU-9928785

Inferred computationally, by protein orthology, from the curated rice pathway; names of forms and residue numbers follow that pathway's proteins.

Parent pathway: Responses to stimuli: abiotic stimuli and stresses
Child pathways:
- Severe drought
- Mild drought

Members (sub-pathways included) (31): Migut.A00160.1, Migut.A00403.1, Migut.A00902.1, Migut.B00355.1, Migut.B01668.1, Migut.C00380.1, Migut.C00572.1, Migut.D00936.1, Migut.D01764.1, Migut.D01765.1, Migut.E00489.1, Migut.E01177.1, Migut.E01434.1, Migut.E01551.1, Migut.F00379.1, Migut.F01843.1, Migut.F02091.1, Migut.F02093.1, Migut.H00205.1, Migut.H00566.1, Migut.I00209.1, Migut.I00992.1, Migut.J01049.1, Migut.K00262.1, Migut.K00349.1, Migut.K00678.1, Migut.L00137.1, Migut.N00041.1, Migut.N02027.1, Migut.N02712.1, Migut.N02951.1